Peptidoglycan biosynthesis - Desulforhopalus glucosivorans 52FAK
KEGG pathway dgl00550
Organism: Desulforhopalus glucosivorans 52FAK
The steps and any description are KEGG's general ones. This genome's genes are matched to them by orthology.
Only part of this genome's gene assignments is listed here.
Class: Metabolism > Glycan biosynthesis and metabolism

[Reactions]
* D-Alanine <=> D-Alanyl-D-alanine. ATP + 2 D-Alanine <=> ADP + Orthophosphate + D-Alanyl-D-alanine (R01150, EC 6.3.2.4). Catalysed by D-alanine-D-alanine ligase: ddl (LA52FAK_27250).
